L-arginine degradation via ADI pathway in Aeromonas dhakensis

Class: Amino-acid degradation. Proteins placed by automatic annotation (unreviewed entries).

Sub-pathway: carbamoyl phosphate from L-arginine
Step 1 of 2: arginine deiminase (EC 3.5.3.6). Genes: arcA (HMPREF1171_03315, K1J4Z5)
  L-arginine + H2O = L-citrulline + NH4(+) [RHEA:19597]
